# Vps13b
Organism: Rattus norvegicus (translated from human by orthology)
Evidence: text mining, prediction, high-throughput screens or automatic expansion of pathway diagrams; not curated as such by hand
Identifier: A0A8I5Y7Q0

Text-mined or predicted regulation:
1. A0A0G2JSI8 regulates transcription of Vps13b [HTRIdb, ReMap, DoRothEA confidence D; PMID 20610535]
2. Transcription factors without a cited paper, each regulates transcription of Vps13b: A0A8I5ZMQ8, Egr1, Esr1, Ets1, Fos, Gata3, Hnf4a, Mitf, Prdm14, Runx1, Tal1, Tfap2c [PAZAR, DoRothEA confidence D]; A0A8I6APA0, Arnt, Ncoa2, Ncoa3 [ARACNe-GTEx, ReMap, DoRothEA confidence C]; A6HB98, A6HC66, A6IXY6, A6JCE7, Bmal1, Cdx2, Cebpb, Erg, Foxk2, Foxo1, Foxp1, Gata1, Gtf2b, Maff, Mafg, Runx2, Setdb1, Sox11 [ReMap, DoRothEA confidence D]; A6HTZ6 [ENCODE-proximal]; A6IHU9, Foxa1, Gata2, Spi1 [PAZAR, ReMap, DoRothEA confidence B]; A6JL60 [JASPAR, ReMap, DoRothEA confidence C]